Hopanoid biosynthesis in Acaryochloris marina MBIC11017

Class: Secondary metabolite biosynthesis. Proteins placed by automatic annotation (unreviewed entries).

Other members. Genes: shc (AM1_4845, B0C3I2)
